One subsystem of AGORA2 Sporobacter termitidis DSM 10068, a genome-scale metabolic model of Sporobacter termitidis DSM 10068, version 2.01: 8 reactions and 11 genes.

1. Oxaloacetate synthase, reversible, EC 2.3.3.1, 2.3.3.3, 4.1.3.7
   Citrate + CoA + H+ ⇌ Acetyl-CoA + H2O + Oxaloacetate  (cytosol)
   Genes: BUB60_RS00720

2. phosphoenolpyruvate carboxykinase, EC 4.1.1.49
   ATP + Oxaloacetate ⇌ ADP + CO2 + Phosphoenolpyruvate  (cytosol)
   Genes: BUB60_RS18350

3. 2-oxoglutarate synthase (rev), EC 1.2.7.3
   CO2 + Reduced ferredoxin + Succinyl-CoA ⇌ 2-Oxoglutarate + CoA + Oxidized ferredoxin + H+  (cytosol)
   Genes: BUB60_RS16320 or BUB60_RS16330 or BUB60_RS16325

4. fumarate reductase, EC 1.3.99.1
   Fumarate + Menaquinol 8 → Menaquinone 8 + Succinate  (cytosol)
   Genes: unknown genes and (BUB60_RS06420 or BUB60_RS02505 or BUB60_RS06340 or BUB60_RS15390)

5. succinate dehydrogenase, EC 1.3.5.2
   FAD + Succinate ⇌ FADH2 + Fumarate  (cytosol)
   Genes: BUB60_RS15390 or BUB60_RS06340 or BUB60_RS02505 or BUB60_RS06420

6. fumarate reductase, EC 1.3.99.1
   2-Demethylmenaquinol 8 + Fumarate → 2-Demethylmenaquinone 8 + Succinate  (cytosol)
   Genes: (BUB60_RS15390 or BUB60_RS06340 or BUB60_RS02505 or BUB60_RS06420) and unknown genes

7. succinate dehydrogenase (irreversible), EC 1.3.5.2
   Ubiquinone-8 + Succinate → Fumarate + Ubiquinol-8  (cytosol)
   Genes: unknown genes and (BUB60_RS06340 or BUB60_RS15390 or BUB60_RS06420 or BUB60_RS02505)

8. Fumarase, EC 4.2.1.2
   Fumarate + H2O ⇌ L-malate  (cytosol)
   Genes: BUB60_RS03735 or BUB60_RS10610

Genes: BUB60_RS06420, BUB60_RS02505, BUB60_RS06340, BUB60_RS15390, BUB60_RS03735, BUB60_RS10610, BUB60_RS00720, BUB60_RS16320, BUB60_RS16330, BUB60_RS16325, BUB60_RS18350

Subsystem: Citric acid cycle